L-tryptophan biosynthesis in Scytonema hofmannii PCC 7110

Class: Amino-acid biosynthesis. Proteins placed by automatic annotation (unreviewed entries).

Sub-pathway: L-tryptophan from chorismate
Step 1 of 5: anthranilate synthase (EC 4.1.3.27). Genes: trpE (WA1_43840, A0A139WW04), WA1_37460 (A0A139X122), WA1_17135 (A0A139XAT0)
  chorismate + L-glutamine = anthranilate + pyruvate + L-glutamate + H(+) [RHEA:21732]
Step 2 of 5: anthranilate phosphoribosyltransferase (EC 2.4.2.18). Genes: trpD (WA1_37440, A0A139X016), trpD (WA1_17155, A0A139XAM9)
  N-(5-phospho-beta-D-ribosyl)anthranilate + diphosphate = 5-phospho-alpha-D-ribose 1-diphosphate + anthranilate [RHEA:11768]
Step 3 of 5: phosphoribosylanthranilate isomerase (EC 5.3.1.24). Genes: trpF (WA1_25675, A0A139X753)
  N-(5-phospho-beta-D-ribosyl)anthranilate = 1-(2-carboxyphenylamino)-1-deoxy-D-ribulose 5-phosphate [RHEA:21540]
Step 4 of 5: indole-3-glycerol-phosphate synthase (EC 4.1.1.48). Genes: trpC (WA1_37455, A0A139X061), trpC (WA1_17140, A0A139XAM4), trpC (WA1_18180, A0A139XB81)
  1-(2-carboxyphenylamino)-1-deoxy-D-ribulose 5-phosphate + H(+) = (1S,2R)-1-C-(indol-3-yl)glycerol 3-phosphate + CO2 + H2O [RHEA:23476]
Step 5 of 5: tryptophan synthase (EC 4.2.1.20). Genes: trpB (WA1_37445, A0A139X009), trpA (WA1_37450, A0A139X0X0), trpA (WA1_35485, A0A139X1C3), trpB (WA1_35490, A0A139X1F6), trpA (WA1_28420, A0A139X5B4), trpA (WA1_17145, A0A139XAP8), trpB (WA1_17150, A0A139XAR7), trpB (WA1_18260, A0A139XB92)
  (1S,2R)-1-C-(indol-3-yl)glycerol 3-phosphate + L-serine = D-glyceraldehyde 3-phosphate + L-tryptophan + H2O [RHEA:10532]
